Organism: Schleiferilactobacillus perolens DSM 12744. Proteins placed by automatic annotation (unreviewed entries).

Sub-pathway: formate from pyruvate
Step 1 of 1: formate C-acetyltransferase (EC 2.3.1.54). Genes: FD09_GL001267 (A0A0R1NB31)
  formate + acetyl-CoA = pyruvate + CoA [RHEA:11844]

Pathway: pyruvate fermentation (fermentation) in Schleiferilactobacillus perolens DSM 12744.
